LPERR07G17470 targets
Leersia perrieri, PlantRegMap

Method: promoter motif matches that lie in conserved elements or pass the FunTFBS conservation filter

Targets with a functional binding site (FunTFBS) (19):
LPERR01G02050, LPERR01G11660, LPERR01G16250, LPERR02G21480, LPERR03G25520, LPERR04G07570, LPERR07G01120, LPERR07G16740, LPERR08G17420, LPERR09G08080, LPERR09G10440, LPERR09G10780, LPERR10G08940, LPERR10G12090, LPERR11G08210, LPERR11G15780, LPERR12G05660, LPERR12G06810, LPERR12G14220

Targets with a motif in a conserved element (41):
LPERR06G16970, LPERR11G02710, LPERR09G07340, LPERR09G13240, LPERR07G22760, LPERR05G15940, LPERR03G12460, LPERR03G10760, LPERR06G09930, LPERR02G01040, LPERR06G08030, LPERR11G05680, LPERR02G02350, LPERR02G20880, LPERR03G28250, LPERR01G30770, LPERR07G00360, LPERR01G08460, LPERR04G16160, LPERR02G25550, LPERR03G31720, LPERR03G27130, EPlLPEG00000001081, LPERR08G01850, LPERR05G13070,
LPERR07G01880, LPERR02G23240, EPlLPEG00000001073, EPlLPEG00000001083, LPERR04G13790, LPERR08G03110, LPERR06G18210, LPERR01G34830, LPERR07G00860, LPERR02G05970, LPERR12G00520, LPERR02G16420, LPERR11G03170, LPERR02G25540, LPERR02G24880, LPERR02G24870
